A KEGG organism pathway
Organism: Anoplophora glabripennis (Asian longhorned beetle) (Eukaryotes > Animals > Insects > Coleoptera)
Derived from the reference map by orthology, which does not show that the pathway is active here.

Reactions
- 3-Methyl-2-oxobutanoic acid => L-Valine. L-Valine + 2-Oxoglutarate <=> 3-Methyl-2-oxobutanoic acid + L-Glutamate (R01214, EC 2.6.1.42). Catalysed by branched-chain amino acid aminotransferase: Bcat (108910150).
- (S)-3-Methyl-2-oxopentanoic acid => L-Isoleucine. L-Isoleucine + 2-Oxoglutarate <=> (S)-3-Methyl-2-oxopentanoic acid + L-Glutamate (R02199, EC 2.6.1.42). Catalysed by branched-chain amino acid aminotransferase: Bcat.
- L-Threonine => 2-Oxobutanoate. L-Threonine <=> 2-Oxobutanoate + Ammonia (R00996, EC 4.3.1.19). Catalysed by threonine dehydratase: 108909172.
- L-Leucine <=> 4-Methyl-2-oxopentanoate. L-Leucine + 2-Oxoglutarate <=> 4-Methyl-2-oxopentanoate + L-Glutamate (R01090, EC 2.6.1.42). Catalysed by branched-chain amino acid aminotransferase: Bcat.

The pathway described above: Valine, leucine and isoleucine biosynthesis - Anoplophora glabripennis (Asian longhorned beetle)
KEGG pathway agb00290
Class: Metabolism > Amino acid metabolism
